Vesicle trafficking > anterograde trafficking > Coat protein II (COPII) coatomer machinery > coat protein complex > Sec23/24 cargo adaptor subcomplex > component Sec23
Physcomitrium patens, MapMan bin assignment (MapMan store resource 542)

Identifier: 22.1.1.1.3.1
Parent bin: Vesicle trafficking > anterograde trafficking > Coat protein II (COPII) coatomer machinery > coat protein complex > Sec23/24 cargo adaptor subcomplex

Genes assigned to this bin (5):
- pp3c10_18520v3.1
- pp3c13_1360v3.1
- pp3c3_1570v3.1
- pp3c3_29390v3.1
- pp3c6_940v3.1
